Acetyl-CoA biosynthesis in Geothermobacter ehrlichii

Class: Metabolic intermediate biosynthesis. Proteins placed by automatic annotation (unreviewed entries).

Sub-pathway: acetyl-CoA from acetate
Step 1 of 2: acetate kinase (EC 2.7.2.1). Genes: ackA (EDC39_11453, A0A5D3WJW6)
  acetate + ATP = acetyl phosphate + ADP [RHEA:11352]
